A KEGG organism pathway
Organism: Streptomyces spinosirectus (Prokaryotes > Bacteria > Actinomycetota > Streptomyces)
Derived from the reference map by orthology, which does not show that the pathway is active here.

[Reactions]
Digalactosylceramide => Galactosylceramide. Digalactosylceramide + H2O <=> Galactosylceramide + D-Galactose (R04019, EC 3.2.1.22). Catalysed by alpha-galactosidase: LXH13_35885; alpha-galactosidase: LXH13_01585, LXH13_04220, LXH13_05340, LXH13_05360.
Glucosylceramide => N-Acylsphingosine. Glucosylceramide + H2O <=> D-Glucose + N-Acylsphingosine (R01498, EC 3.2.1.45). Catalysed by glucosylceramidase: LXH13_28015, LXH13_03545.
Lactosylceramide => Glucosylceramide. Lactosylceramide + H2O <=> Glucosylceramide + D-Galactose (R03355, EC 3.2.1.23). Catalysed by beta-galactosidase: LXH13_30990, LXH13_35960, LXH13_01615.
Gangliotriaosylceramide-II3 sulfate => Lactosylceramide sulfate. Gangliotriaosylceramide-II3 sulfate + H2O <=> Lactosylceramide sulfate + N-Acetyl-D-galactosamine (R12963, EC 3.2.1.52). Catalysed by hexosaminidase: LXH13_15520, LXH13_16570, LXH13_25035, LXH13_34330, LXH13_00980.
GM4 => Galactosylceramide. Galactosylceramide + N-Acetylneuraminate <=> GM4 + H2O (R04018, EC 3.2.1.18). Catalysed by sialidase-1: LXH13_11840, LXH13_13640, LXH13_32115.
Globoside => alpha-D-Galactosyl-(1->4)-beta-D-galactosyl-(1->4)-beta-D-glucosyl-(1<->1)-ceramide. alpha-D-Galactosyl-(1->4)-beta-D-galactosyl-(1->4)-beta-D-glucosyl-(1<->1)-ceramide + N-Acetyl-D-galactosamine <=> Globoside + H2O (R04184, EC 3.2.1.52). Catalysed by hexosaminidase: LXH13_15520, LXH13_16570, LXH13_25035, LXH13_34330, LXH13_00980.
alpha-D-Galactosyl-(1->4)-beta-D-galactosyl-(1->4)-beta-D-glucosyl-(1<->1)-ceramide => Lactosylceramide. alpha-D-Galactosyl-(1->4)-beta-D-galactosyl-(1->4)-beta-D-glucosyl-(1<->1)-ceramide + H2O <=> D-Galactose + Lactosylceramide (R03618, EC 3.2.1.22). Catalysed by alpha-galactosidase: LXH13_35885; alpha-galactosidase: LXH13_01585, LXH13_04220, LXH13_05340, LXH13_05360.
N-Acetyl-D-galactosaminyl-(N-acetylneuraminyl)-D-galactosyl-D-glucosylceramide => GM3. N-Acetyl-D-galactosaminyl-(N-acetylneuraminyl)-D-galactosyl-D-glucosylceramide + H2O <=> GM3 + N-Acetyl-D-galactosamine (R04586, EC 3.2.1.52). Catalysed by hexosaminidase: LXH13_15520, LXH13_16570, LXH13_25035, LXH13_34330, LXH13_00980.
GM3 => Lactosylceramide. Lactosylceramide + N-Acetylneuraminate <=> GM3 + H2O (R03491, EC 3.2.1.18). Catalysed by sialidase-1: LXH13_11840, LXH13_13640, LXH13_32115.
GA2 => Lactosylceramide. GA2 + H2O <=> Lactosylceramide + N-Acetyl-D-galactosamine (R03492, EC 3.2.1.52). Catalysed by hexosaminidase: LXH13_15520, LXH13_16570, LXH13_25035, LXH13_34330, LXH13_00980.
D-Glucosylsphingosine => Sphingosine. D-Glucosylsphingosine + H2O <=> D-Glucose + Sphingosine (R13178, EC 3.2.1.45). Catalysed by glucosylceramidase: LXH13_28015, LXH13_03545.

Name of this pathway: Sphingolipid metabolism - Streptomyces spinosirectus
KEGG pathway sspn00600
Class: Metabolism > Lipid metabolism
